Porphyrin metabolism - Aquibium oceanicum
KEGG pathway meso00860
Organism: Aquibium oceanicum (Prokaryotes > Bacteria > Alphaproteobacteria > Aquibium)
Genes are placed on KEGG's reference pathway by orthology. The organism may not use every step.
Only part of this genome's gene assignments is listed here.
Class: Metabolism > Metabolism of cofactors and vitamins

Reactions:
  Cobalt-precorrin 8 <=> Cobyrinate (R05814, EC 5.4.99.60). Catalysed by precorrin-8X/cobalt-precorrin-8 methylmutase: cobH (BSQ44_06485).
  Precorrin 8X <=> Hydrogenobyrinate (R05177, EC 5.4.99.61). Catalysed by precorrin-8X/cobalt-precorrin-8 methylmutase: cobH.
  Adenosyl cobyrinate a,c diamide => Adenosyl cobyrinate hexaamide. Adenosyl cobyrinate a,c diamide + 4 L-Glutamine + 4 ATP + 4 H2O <=> Adenosyl cobyrinate hexaamide + 4 L-Glutamate + 4 Orthophosphate + 4 ADP (R05225, EC 6.3.5.10). Catalysed by adenosylcobyric acid synthase: BSQ44_06530.
  Dimethylbenzimidazole => N1-(5-Phospho-alpha-D-ribosyl)-5,6-dimethylbenzimidazole. Nicotinate D-ribonucleotide + Dimethylbenzimidazole <=> Nicotinate + N1-(5-Phospho-alpha-D-ribosyl)-5,6-dimethylbenzimidazole + H+ (R04148, EC 2.4.2.21). Catalysed by nicotinate-nucleotide--dimethylbenzimidazole phosphoribosyltransferase: BSQ44_12225.
  Glycine => 5-Aminolevulinate. Succinyl-CoA + Glycine <=> 5-Aminolevulinate + CoA + CO2 (R00830, EC 2.3.1.37). Catalysed by 5-aminolevulinate synthase: BSQ44_06705.
  Fe2+ => Fe3+. Oxygen + 4 Fe2+ + 4 H+ <=> 4 Fe3+ + 2 H2O (R00078, EC 1.16.3.1). Catalysed by bacterioferritin: BSQ44_03390.
  Heme => Biliverdin-IX-delta + Fe2+. Heme + 3 Reduced acceptor + 3 Oxygen <=> Biliverdin-IX-delta + CO + Fe2+ + 3 Acceptor + 3 H2O (R11816, EC 1.14.99.58). Catalysed by heme oxygenase (biliverdin-IX-beta and delta-forming): BSQ44_08310.
  Heme => Biliverdin-IX-beta + Fe2+. Heme + 3 Reduced acceptor + 3 Oxygen <=> Biliverdin-IX-beta + CO + Fe2+ + 3 Acceptor + 3 H2O (R11817, EC 1.14.99.58). Catalysed by heme oxygenase (biliverdin-IX-beta and delta-forming): BSQ44_08310.
